Pathway: ABC transporters - Streptomyces griseoincarnatus
KEGG pathway sgro02010
Organism: Streptomyces griseoincarnatus (Prokaryotes > Bacteria > Actinomycetota > Streptomyces)
The steps and any description are KEGG's general ones. This genome's genes are matched to them by orthology.
Class: Environmental Information Processing > Membrane transport

The ATP-binding cassette (ABC) transporters form one of the largest known protein families, and are widespread in bacteria, archaea, and eukaryotes. They couple ATP hydrolysis to active transport of a wide variety of substrates such as ions, sugars, lipids, sterols, peptides, proteins, and drugs. The structure of a prokaryotic ABC transporter usually consists of three components; typically two integral membrane proteins each having six transmembrane segments, two peripheral proteins that bind and hydrolyze ATP, and a periplasmic (or lipoprotein) substrate-binding protein. Many of the genes for the three components form operons as in fact observed in many bacterial and archaeal genomes. On the other hand, in a typical eukaryotic ABC transporter, the membrane spanning protein and the ATP-binding protein are fused, forming a multi-domain protein with the membrane-spanning domain (MSD) and the nucleotide-binding domain (NBD).

## Interactions and regulation (reference wiring, genes placed by orthology)
- Orthophosphate is linked to the complex of pstB + pstA + pstC + pstS (relation type not given).
- Teichoic acid is linked to the complex of UBV09_13180 [tagH]/UBV09_29715 [tagH] + UBV09_13175 [tagG]/UBV09_29710 [tagG] (relation type not given).
- Alkanesulfonate is linked to the complex of UBV09_26985 [ssuB] + UBV09_26980 [ssuC] + UBV09_26990 [ssuA]/UBV09_29420 [ssuA] (relation type not given).
- Hemine is linked to the complex of UBV09_30340 [hrtA] + UBV09_30335 [hrtB] (relation type not given).
- Oleandomycin is linked to the complex of UBV09_09480 [oleC4] + UBV09_09485 [oleC5] (relation type not given).
- Spermidine/Putrescine is linked to the complex of UBV09_24675 [potA] + UBV09_24680 [potB] + UBV09_24685 [potC] + UBV09_24670 [potD] (relation type not given).
- Thiamine is linked to the complex of UBV09_24590 [thiQ] + UBV09_24585 [thiP] + UBV09_24580 [thiB] (relation type not given).
- Molybdate is linked to the complex of UBV09_05100 [modC] + modB + modA (relation type not given).
- L-Glutamate is linked to the complex of UBV09_25125 [gluA] + UBV09_25110 [gluD] + UBV09_25115 [gluC] + UBV09_25120 [gluB] (relation type not given).
- Maltose/Maltodextrin is linked to ugpC/UBV09_06815 [msmX] (relation type not given).
- Betaine/Choline/L-Proline is linked to the complex of UBV09_06360 [proV]/UBV09_20845 [proV] + UBV09_06355 [proW]/UBV09_20850 [proW] + UBV09_20855 [proX] (relation type not given).
- Betaine/Choline/L-Proline is linked to the complex of UBV09_12865 [opuA]/UBV09_26830 [opuA] + UBV09_12860 [opuBD] group (UBV09_12860 [opuBD], UBV09_12870 [opuBD], UBV09_26835 [opuBD], UBV09_26840 [opuBD]) + UBV09_12875 [opuC]/UBV09_26845 [opuC] (relation type not given).
- Galactose oligosaccharide/Cyclomaltodextrin/Maltodextrin is linked to the complex of ugpC/UBV09_06815 [msmX] + UBV09_09365 [ganQ] + UBV09_09370 [ganP] + UBV09_09375 [cycB] (relation type not given).
- L-Valine/L-Leucine/L-Isoleucine is linked to the complex of UBV09_08380 [livF]/UBV09_28415 [livF]/UBV09_31850 [livF] + UBV09_08375 [livG]/UBV09_28420 [livG]/UBV09_31855 [livG] + UBV09_08370 [livM]/UBV09_28405 [livM]/UBV09_31865 [livM] + UBV09_08365 [livH]/UBV09_28410 [livH]/UBV09_31860 [livH] + UBV09_08360 [livK]/UBV09_14595 [livK]/UBV09_28425 [livK] (relation type not given).
- Melibiose/Raffinose/Isomaltotriose is linked to the complex of ugpC/UBV09_06815 [msmX] + UBV09_01620 [msmG]/UBV09_26630 [msmG]/UBV09_33445 [msmG] + UBV09_01625 [msmF]/UBV09_26625 [msmF]/UBV09_33440 [msmF] + UBV09_01630 [msmE]/UBV09_26620 [msmE]/UBV09_33435 [msmE] (relation type not given).
- Mannitol/D-Sorbitol is linked to the complex of ugpC/UBV09_06815 [msmX] + UBV09_07800 [smoG] + UBV09_07795 [smoF] + UBV09_07790 [smoE] (relation type not given).
- D-Methionine is linked to the complex of UBV09_06045 [metN] + UBV09_06040 [metI] + UBV09_06035 [metQ] (relation type not given).
- Urea is linked to the complex of urtE + urtD + urtC + urtB + urtA/UBV09_25920 [urtA] (relation type not given).
- Sucrose/Maltose/alpha,alpha-Trehalose is linked to the complex of UBV09_07990 [aglE]/UBV09_13115 [aglE] + ugpC/UBV09_06815 [msmX] + UBV09_07980 [aglG]/UBV09_13125 [aglG] + UBV09_07985 [aglF]/UBV09_13120 [aglF] (relation type not given).
- Aldotetraouronic acid is linked to the complex of UBV09_24740 [lplC]/UBV09_26465 [lplC] + UBV09_24735 [lplB]/UBV09_26460 [lplB] + UBV09_24730 [lplA]/UBV09_26470 [lplA] (relation type not given).
- Oligopeptide is linked to the complex of UBV09_22095 [oppF] + UBV09_22090 [oppD] + UBV09_22085 [oppC] + UBV09_22080 [oppB] + UBV09_22075 [oppA] (relation type not given).
- alpha,alpha-Trehalose/Maltose is linked to the complex of UBV09_29905 [thuG] + UBV09_29900 [thuF] + UBV09_08000 [thuE]/UBV09_17370 [thuE]/UBV09_29895 [thuE] (relation type not given).
- N-Acetyl-D-glucosamine is linked to the complex of UBV09_26505 [ngcG] + UBV09_26500 [ngcF] + ngcE (relation type not given).
- Cellobiose is linked to the complex of ugpC/UBV09_06815 [msmX] + UBV09_12260 [cebG]/UBV09_32405 [cebG] + UBV09_12255 [cebF]/UBV09_32400 [cebF] + UBV09_12250 [cebE]/UBV09_32395 [cebE] (relation type not given).
- alpha-1,5-L-Arabinobiose/alpha-1,5-L-Arabinotriose/alpha-1,5-L-Arabinotetraose is linked to ugpC/UBV09_06815 [msmX] (relation type not given).
- Chitobiose is linked to the complex of UBV09_12935 [dasC]/UBV09_26110 [dasC] + UBV09_12940 [dasB]/UBV09_26105 [dasB] + UBV09_12945 [dasA]/UBV09_26100 [dasA]/UBV09_30925 [dasA] + ugpC/UBV09_06815 [msmX] (relation type not given).
- Xylobiose is linked to the complex of UBV09_30210 [bxlG] + UBV09_30205 [bxlF] + UBV09_30200 [bxlE] (relation type not given).
- Phospholipid is linked to the complex of UBV09_10380 [mlaF] + UBV09_10370 [mlaE]/UBV09_10375 [mlaE] + UBV09_10340 [mlaD] group (UBV09_10340 [mlaD], UBV09_10345 [mlaD], UBV09_10350 [mlaD], UBV09_10355 [mlaD], UBV09_10360 [mlaD], UBV09_10365 [mlaD]) (relation type not given).
- Coelichelin/Fe-enterobactin is linked to the complex of UBV09_12155 [desE] + UBV09_07180 [fepD] + UBV09_07170 [fepC] + UBV09_07175 [fepG] (relation type not given).
- Fe(III)hydroxamate is linked to the complex of UBV09_32040 [fhuD] + UBV09_32045 [fhuB] + UBV09_32035 [fhuC] (relation type not given).
- D-Glucose/D-Mannose is linked to ugpC/UBV09_06815 [msmX] (relation type not given).
- Adenosine/Inosine/Uridine is linked to the complex of UBV09_21140 [bmpA]/UBV09_21145 [bmpA] + UBV09_21160 [nupC] + UBV09_21150 [nupA] + UBV09_21155 [nupB] (relation type not given).
- Zinc cation is linked to the complex of UBV09_10735 [znuC] + UBV09_10740 [znuB] + UBV09_10730 [znuA] (relation type not given).
- D-Xylose is linked to the complex of UBV09_26520 [xylG] + UBV09_26525 [xylH] + UBV09_17490 [xylF]/UBV09_17740 [xylF]/UBV09_26515 [xylF] (relation type not given).
- AI-2/D-Ribose/D-Xylose is linked to the complex of UBV09_11945 [rbsA]/UBV09_28765 [rbsA] + UBV09_28770 [rbsC] + UBV09_11950 [rbsB]/UBV09_28775 [rbsB] (relation type not given).
- D-Galactofuranose is linked to the complex of UBV09_01840 [ytfQ] + UBV09_01845 [ytfR] + UBV09_01850 [ytfT]/UBV09_01855 [ytfT] (relation type not given).
- Cobalt ion is linked to the complex of cbiQ + UBV09_14025 [cbiM]/UBV09_26260 [cbiM] + UBV09_14035 [cbiO]/UBV09_26245 [cbiO] + UBV09_26255 [cbiN] (relation type not given).
- Nickel is linked to the complex of cbiQ + UBV09_14025 [cbiM]/UBV09_26260 [cbiM] + UBV09_14035 [cbiO]/UBV09_26245 [cbiO] (relation type not given).
- Biotin is linked to UBV09_11460 [bioY] (relation type not given).
- Biotin is linked to the complex of UBV09_09920 [ecfT] + UBV09_11460 [bioY] (relation type not given).

## Genes
- UBV09_26990: ABC transporter substrate-binding protein [K15553]
- UBV09_29420: aliphatic sulfonate ABC transporter substrate-binding protein [K15553]
- UBV09_26980: ABC transporter permease [K15554]
- UBV09_26985: ABC transporter ATP-binding protein [K15555; EC 7.6.2.14]
- modA (UBV09_05090): (GenBank) molybdate ABC transporter substrate-binding protein [K02020]
- modB (UBV09_05095): (GenBank) molybdate ABC transporter permease subunit [K02018]
- UBV09_05100: ABC transporter ATP-binding protein [K02017; EC 7.3.2.5]
- UBV09_24580: thiamine ABC transporter substrate-binding protein [K02064]
- UBV09_24585: iron ABC transporter permease [K02063]
- UBV09_24590: ABC transporter ATP-binding protein [K02062; EC 7.6.2.15]
- UBV09_24670: spermidine/putrescine ABC transporter substrate-binding protein [K11069]
- UBV09_24685: ABC transporter permease [K11070]
- UBV09_24680: ABC transporter permease [K11071]
- UBV09_24675: ABC transporter ATP-binding protein [K11072; EC 7.6.2.11]
- UBV09_06355: ABC transporter permease/substrate binding protein [K02001]
- UBV09_20855: ABC transporter substrate-binding protein [K02002]
- UBV09_20850: ABC transporter permease subunit [K02001]
- UBV09_06360: glycine betaine/L-proline ABC transporter ATP-binding protein [K02000; EC 7.6.2.9]
- UBV09_20845: glycine betaine/L-proline ABC transporter ATP-binding protein [K02000; EC 7.6.2.9]
- UBV09_12875: glycine betaine ABC transporter substrate-binding protein [K05845]
- UBV09_26845: ABC transporter substrate-binding protein [K05845]
- UBV09_12860: ABC transporter permease [K05846]
- UBV09_12870: ABC transporter permease [K05846]
- UBV09_26835: ABC transporter permease subunit [K05846]
- UBV09_26840: ABC transporter permease [K05846]
- UBV09_12865: betaine/proline/choline family ABC transporter ATP-binding protein [K05847; EC 7.6.2.9]
- UBV09_26830: ABC transporter ATP-binding protein [K05847; EC 7.6.2.9]
- UBV09_06815: ABC transporter ATP-binding protein [K10112; EC 7.5.2.-]
- ugpC (UBV09_15230): (GenBank) sn-glycerol-3-phosphate ABC transporter ATP-binding protein UgpC [K10112; EC 7.5.2.-]
- ugpC (UBV09_29910): (GenBank) sn-glycerol-3-phosphate ABC transporter ATP-binding protein UgpC [K10112; EC 7.5.2.-]
- UBV09_09375: extracellular solute-binding protein [K15770]
- UBV09_09370: sugar ABC transporter permease [K15771]
- UBV09_09365: sugar ABC transporter permease [K15772]
- UBV09_01630: extracellular solute-binding protein [K10117]
- UBV09_26620: extracellular solute-binding protein [K10117]
- UBV09_33435: ABC transporter substrate-binding protein [K10117]
- UBV09_01625: sugar ABC transporter permease [K10118]
- UBV09_26625: sugar ABC transporter permease [K10118]
- UBV09_33440: sugar ABC transporter permease [K10118]
- UBV09_01620: carbohydrate ABC transporter permease [K10119]
- UBV09_26630: carbohydrate ABC transporter permease [K10119]
- UBV09_33445: carbohydrate ABC transporter permease [K10119]
- UBV09_07790: sugar ABC transporter substrate-binding protein [K10227]
- UBV09_07795: sugar ABC transporter permease [K10228]
- UBV09_07800: carbohydrate ABC transporter permease [K10229]
- UBV09_07990: ABC transporter substrate-binding protein [K10232]
- UBV09_13115: extracellular solute-binding protein [K10232]
- UBV09_07985: ABC transporter permease subunit [K10233]
- UBV09_13120: sugar ABC transporter permease [K10233]
- UBV09_07980: carbohydrate ABC transporter permease [K10234]
- UBV09_13125: carbohydrate ABC transporter permease [K10234]
- UBV09_24730: extracellular solute-binding protein [K17318]
- UBV09_26470: extracellular solute-binding protein [K17318]
- UBV09_24735: ABC transporter permease subunit [K17319]
- UBV09_26460: ABC transporter permease subunit [K17319]
- UBV09_24740: carbohydrate ABC transporter permease [K17320]
- UBV09_26465: carbohydrate ABC transporter permease [K17320]
- UBV09_08000: ABC transporter substrate-binding protein [K10236]
- UBV09_17370: extracellular solute-binding protein [K10236]
- UBV09_29895: ABC transporter substrate-binding protein [K10236]
- UBV09_29900: sugar ABC transporter permease [K10237]
- UBV09_29905: carbohydrate ABC transporter permease [K10238]
- ngcE (UBV09_26495): (GenBank) N-acetylglucosamine/diacetylchitobiose ABC transporter substrate-binding protein [K10200]
- UBV09_26500: sugar ABC transporter permease [K10201]
- UBV09_26505: carbohydrate ABC transporter permease [K10202]
- UBV09_12250: extracellular solute-binding protein [K10240]
- UBV09_32395: extracellular solute-binding protein [K10240]
- UBV09_12255: sugar ABC transporter permease [K10241]
- UBV09_32400: sugar ABC transporter permease [K10241]
- UBV09_12260: carbohydrate ABC transporter permease [K10242]
- UBV09_32405: carbohydrate ABC transporter permease [K10242]
- UBV09_12945: extracellular solute-binding protein [K17329]
- UBV09_26100: extracellular solute-binding protein [K17329]
- UBV09_30925: extracellular solute-binding protein [K17329]
- UBV09_12940: sugar ABC transporter permease [K17330]
- UBV09_26105: sugar ABC transporter permease [K17330]
- UBV09_12935: carbohydrate ABC transporter permease [K17331]
- UBV09_26110: carbohydrate ABC transporter permease [K17331]
- UBV09_30200: extracellular solute-binding protein [K17326]
- UBV09_30205: sugar ABC transporter permease [K17327]
- UBV09_30210: carbohydrate ABC transporter permease [K17328]
- chvE (UBV09_10290): (GenBank) multiple monosaccharide ABC transporter substrate-binding protein [K10546]
- mmsB (UBV09_10300): (GenBank) multiple monosaccharide ABC transporter permease [K10547]
- mmsA (UBV09_10295): (GenBank) multiple monosaccharide ABC transporter ATP-binding protein [K10548; EC 7.5.2.-]
- UBV09_10340: MlaD family protein [K02067]
- UBV09_10345: MCE family protein [K02067]
- UBV09_10350: MCE family protein [K02067]
- UBV09_10355: MCE family protein [K02067]
- UBV09_10360: MlaD family protein [K02067]
- UBV09_10365: MCE family protein [K02067]
- UBV09_10370: ABC transporter permease [K02066]
- UBV09_10375: ABC transporter permease [K02066]
- UBV09_10380: ATP-binding cassette domain-containing protein [K02065]
- UBV09_21140: BMP family ABC transporter substrate-binding protein [K07335]
- UBV09_21145: BMP family ABC transporter substrate-binding protein [K07335]
- UBV09_21155: ABC transporter permease [K23535]
- UBV09_21160: ABC transporter permease [K23536]
- UBV09_21150: ABC transporter ATP-binding protein [K23537]
- UBV09_11950: substrate-binding domain-containing protein [K10439]
- UBV09_28775: substrate-binding domain-containing protein [K10439]
- UBV09_28770: ABC transporter permease [K10440]
- UBV09_11945: sugar ABC transporter ATP-binding protein [K10441; EC 7.5.2.7]
- UBV09_28765: sugar ABC transporter ATP-binding protein [K10441; EC 7.5.2.7]
- rbsD (UBV09_11960): (GenBank) D-ribose pyranase [K06726; EC 5.4.99.62]
- UBV09_01840: ABC transporter substrate-binding protein [K23508]
- UBV09_01850: ABC transporter permease [K23509]
- UBV09_01855: ABC transporter permease [K23509]
- UBV09_01845: sugar ABC transporter ATP-binding protein [K10820; EC 7.5.2.9]
- UBV09_17490: substrate-binding domain-containing protein [K10543]
- UBV09_17740: substrate-binding domain-containing protein [K10543]
- UBV09_26515: sugar ABC transporter substrate-binding protein [K10543]
- UBV09_26525: sugar ABC transporter permease [K10544]
- UBV09_26520: ATP-binding cassette domain-containing protein [K10545; EC 7.5.2.10]
- pstS (UBV09_15730): (GenBank) phosphate ABC transporter substrate-binding protein PstS [K02040]
- pstC (UBV09_15735): (GenBank) phosphate ABC transporter permease subunit PstC [K02037]
- pstA (UBV09_15740): (GenBank) phosphate ABC transporter permease PstA [K02038]
- pstB (UBV09_15745): (GenBank) phosphate ABC transporter ATP-binding protein PstB [K02036; EC 7.3.2.1]
- UBV09_25120: glutamate ABC transporter substrate-binding protein [K10005]
- UBV09_25115: amino acid ABC transporter permease [K10006]
- UBV09_25110: amino acid ABC transporter permease [K10007]
- UBV09_25125: amino acid ABC transporter ATP-binding protein [K10008; EC 7.4.2.1]
- UBV09_08360: branched-chain amino acid ABC transporter substrate-binding protein [K01999]
- UBV09_14595: ABC transporter substrate-binding protein [K01999]
- UBV09_28425: substrate-binding domain-containing protein [K01999]
- UBV09_08365: branched-chain amino acid ABC transporter permease [K01997]
- UBV09_28410: branched-chain amino acid ABC transporter permease [K01997]
- UBV09_31860: branched-chain amino acid ABC transporter permease [K01997]
- UBV09_08370: branched-chain amino acid ABC transporter permease [K01998]
- UBV09_28405: branched-chain amino acid ABC transporter permease [K01998]
- UBV09_31865: branched-chain amino acid ABC transporter permease [K01998]
- UBV09_08375: ABC transporter ATP-binding protein [K01995]
- UBV09_28420: ABC transporter ATP-binding protein [K01995]
- UBV09_31855: ABC transporter ATP-binding protein [K01995]
- UBV09_08380: ABC transporter ATP-binding protein [K01996]
- UBV09_28415: ABC transporter ATP-binding protein [K01996]
- UBV09_31850: ABC transporter ATP-binding protein [K01996]
- UBV09_06035: MetQ/NlpA family ABC transporter substrate-binding protein [K02073]
- UBV09_06040: methionine ABC transporter permease [K02072]
- UBV09_06045: ATP-binding cassette domain-containing protein [K02071]
- UBV09_25920: substrate-binding domain-containing protein [K11959]
- urtA (UBV09_25930): (GenBank) urea ABC transporter substrate-binding protein [K11959]
- urtB (UBV09_25935): (GenBank) urea ABC transporter permease subunit UrtB [K11960]
- urtC (UBV09_25940): (GenBank) urea ABC transporter permease subunit UrtC [K11961]
- urtD (UBV09_25945): (GenBank) urea ABC transporter ATP-binding protein UrtD [K11962]
- urtE (UBV09_25950): (GenBank) urea ABC transporter ATP-binding subunit UrtE [K11963]
- UBV09_22075: ABC transporter substrate-binding protein [K15580]
- UBV09_22080: ABC transporter permease [K15581]
- UBV09_22085: ABC transporter permease [K15582]
- UBV09_22090: ABC transporter ATP-binding protein [K15583]
- UBV09_22095: dipeptide ABC transporter ATP-binding protein [K10823]
- UBV09_12155: ABC transporter substrate-binding protein [K25287]
- UBV09_07180: iron chelate uptake ABC transporter family permease subunit [K23186]
- UBV09_07175: iron chelate uptake ABC transporter family permease subunit [K23187]
- UBV09_07170: ABC transporter ATP-binding protein [K23188; EC 7.2.2.17, 7.2.2.-]
- UBV09_32040: iron-siderophore ABC transporter substrate-binding protein [K23227]
- UBV09_32045: iron ABC transporter permease [K23228]
- UBV09_32035: ABC transporter ATP-binding protein [K10829; EC 7.2.2.16]
- UBV09_10730: metal ABC transporter substrate-binding protein [K09815]
- UBV09_10740: metal ABC transporter permease [K09816]
- UBV09_10735: metal ABC transporter ATP-binding protein [K09817; EC 7.2.2.20]
- UBV09_26255: energy-coupling factor ABC transporter substrate-binding protein [K02009]
- UBV09_14025: energy-coupling factor ABC transporter permease [K02007]
- UBV09_26260: energy-coupling factor ABC transporter permease [K02007]
- cbiQ (UBV09_14030): (GenBank) cobalt ECF transporter T component CbiQ [K02008]
- cbiQ (UBV09_26250): (GenBank) cobalt ECF transporter T component CbiQ [K02008]
- UBV09_14035: ABC transporter ATP-binding protein [K02006]
- UBV09_26245: ATP-binding cassette domain-containing protein [K02006]
- UBV09_11460: biotin transporter BioY [K03523]
- UBV09_09920: energy-coupling factor transporter transmembrane component T [K16785]
- UBV09_13175: ABC transporter permease [K09692]
- UBV09_29710: ABC transporter permease [K09692]
- UBV09_13180: ABC transporter ATP-binding protein [K09693; EC 7.5.2.4]
- UBV09_29715: ABC transporter ATP-binding protein [K09693; EC 7.5.2.4]
- UBV09_30335: FtsX-like permease family protein [K09813]
- UBV09_30340: ABC transporter ATP-binding protein [K09814; EC 7.6.2.-]
- UBV09_09485: ABC transporter permease [K18233]
- UBV09_09480: ATP-binding cassette domain-containing protein [K18232]
- ftsX (UBV09_13075): (GenBank) permease-like cell division protein FtsX [K09811]
- ftsE (UBV09_13080): (GenBank) cell division ATP-binding protein FtsE [K09812]
- UBV09_10580: ABC transporter ATP-binding protein [K18887]
- UBV09_10585: ABC transporter ATP-binding protein [K18888]
- UBV09_00760: ABC transporter ATP-binding protein [K16012]
- UBV09_00765: ABC transporter ATP-binding protein [K16013]
- cydD (UBV09_16580): (GenBank) thiol reductant ABC exporter subunit CydD [K16014]
- UBV09_00230: TlrC/CarA/OleB/SrmB family ABC-F type ribosomal protection protein [K18230]
- UBV09_32280: ABC-F family ATP-binding cassette domain-containing protein [K18230]
